Pathway: Glycine, serine and threonine metabolism - Treponema brennaborense
KEGG pathway tbe00260
Organism: Treponema brennaborense (Prokaryotes > Bacteria > Spirochaetota > Treponema)
Genes are placed on KEGG's reference pathway by orthology. The organism may not use every step.
Class: Metabolism > Amino acid metabolism

Serine is derived from 3-phospho-D-glycerate, an intermediate of glycolysis, and glycine is derived from serine. Threonine is an essential amino acid, which animals cannot synthesize. In bacteria and plants, threonine is derived from aspartate.

## Threonine biosynthesis, aspartate => homoserine => threonine (module M00018, complete in this genome)
(1) L-Aspartate => 4-Phospho-L-aspartate. ATP + L-Aspartate <=> ADP + 4-Phospho-L-aspartate (R00480, EC 2.7.2.4). Catalysed by aspartate kinase: Trebr_1690; bifunctional aspartokinase / homoserine dehydrogenase 1: Trebr_1280.
(2) 4-Phospho-L-aspartate => L-Aspartate 4-semialdehyde. L-Aspartate 4-semialdehyde + Orthophosphate + NADP+ <=> 4-Phospho-L-aspartate + NADPH + H+ (R02291, EC 1.2.1.11). Catalysed by aspartate-semialdehyde dehydrogenase: Trebr_0648.
(3) L-Aspartate 4-semialdehyde <=> L-Homoserine. L-Homoserine + NAD+ <=> L-Aspartate 4-semialdehyde + NADH + H+ (R01773, EC 1.1.1.3). Catalysed by bifunctional aspartokinase / homoserine dehydrogenase 1: Trebr_1280. Alternatively: L-Homoserine + NADP+ <=> L-Aspartate 4-semialdehyde + NADPH + H+ (R01775, EC 1.1.1.3). Catalysed by bifunctional aspartokinase / homoserine dehydrogenase 1: Trebr_1280.
(4) L-Homoserine => O-Phospho-L-homoserine. ATP + L-Homoserine <=> ADP + O-Phospho-L-homoserine (R01771, EC 2.7.1.39). Catalysed by phosphoserine / homoserine phosphotransferase: Trebr_1899.
(5) O-Phospho-L-homoserine => L-Threonine. O-Phospho-L-homoserine + H2O <=> L-Threonine + Orthophosphate (R01466, EC 4.2.3.1). Catalysed by threonine synthase: Trebr_1345, Trebr_2240.

## Serine biosynthesis, glycerate-3P => serine (module M00020, complete in this genome)
(1) 3-Phospho-D-glycerate <=> 3-Phosphonooxypyruvate. 3-Phospho-D-glycerate + NAD+ <=> 3-Phosphonooxypyruvate + NADH + H+ (R01513, EC 1.1.1.95). Catalysed by D-3-phosphoglycerate dehydrogenase / 2-oxoglutarate reductase: Trebr_0053, Trebr_2217.
(2) 3-Phosphonooxypyruvate <=> O-Phospho-L-serine. O-Phospho-L-serine + 2-Oxoglutarate <=> 3-Phosphonooxypyruvate + L-Glutamate (R04173, EC 2.6.1.52). Catalysed by phosphoserine aminotransferase: Trebr_2216.
(3) O-Phospho-L-serine => L-Serine. O-Phospho-L-serine + H2O <=> L-Serine + Orthophosphate (R00582, EC 3.1.3.3). Catalysed by phosphoserine / homoserine phosphotransferase: Trebr_1899.

## Further reactions
  L-Aspartate 4-semialdehyde => L-2,4-Diaminobutanoate. L-Glutamate + L-Aspartate 4-semialdehyde <=> 2-Oxoglutarate + L-2,4-Diaminobutanoate (R06977, EC 2.6.1.76). Catalysed by diaminobutyrate-2-oxoglutarate transaminase: Trebr_0037.
  Glycine <=> L-Serine. 5,10-Methylenetetrahydrofolate + Glycine + H2O <=> Tetrahydrofolate + L-Serine (R00945, EC 2.1.2.1). Catalysed by glycine hydroxymethyltransferase: Trebr_0839.
  L-2,4-Diaminobutanoate => 1,3-Diaminopropane. L-2,4-Diaminobutanoate <=> 1,3-Diaminopropane + CO2 (R07650, EC 4.1.1.86). Catalysed by L-2,4-diaminobutyrate decarboxylase: Trebr_0036.
  L-Threonine <=> Glycine. L-Threonine <=> Glycine + Acetaldehyde (R00751, EC 4.1.2.48). Catalysed by threonine aldolase: Trebr_0178.
  Glycine <=> L-Allothreonine. L-Allothreonine <=> Glycine + Acetaldehyde (R06171, EC 4.1.2.48). Catalysed by threonine aldolase: Trebr_0178.
  L-Serine <=> D-Serine (R00589, EC 5.1.1.10). Catalysed by amino-acid racemase: Trebr_0157.
  L-Serine => L-Tryptophan. L-Serine + Indoleglycerol phosphate <=> L-Tryptophan + D-Glyceraldehyde 3-phosphate + H2O (R02722, EC 4.2.1.20). Catalysed by tryptophan synthase alpha chain: Trebr_1626; tryptophan synthase beta chain: Trebr_1625; tryptophan synthase beta chain: Trebr_0048.
  D-Glycerate <=> Hydroxypyruvate. D-Glycerate + NAD+ <=> Hydroxypyruvate + NADH + H+ (R01388, EC 1.1.1.29). Catalysed by glycerate dehydrogenase: Trebr_1395.
  2-Phospho-D-glycerate <=> 3-Phospho-D-glycerate (R01518, EC 5.4.2.12). Catalysed by 2,3-bisphosphoglycerate-independent phosphoglycerate mutase: Trebr_1928.

## Compounds on the reference map, across all species
CO2; Ammonia; Pyruvate; Glycine; Glyoxylate; L-Aspartate; L-Serine; L-Tryptophan; L-Cysteine; Tetrahydrofolate; 2-Oxobutanoate; Choline; 5,10-Methylenetetrahydrofolate; Hydroxypyruvate; L-Threonine; 3-Phospho-D-glycerate; Sarcosine; D-Glycerate; L-Homoserine; Creatine; 5-Aminolevulinate; L-Aspartate 4-semialdehyde; Methylglyoxal; Betaine aldehyde; Guanidinoacetate; 2-Phospho-D-glycerate; Betaine; D-Serine; 1,3-Diaminopropane; O-Phospho-L-serine; N,N-Dimethylglycine; O-Phospho-L-homoserine; [Protein]-S8-aminomethyldihydrolipoyllysine; Aminoacetone; Lipoylprotein; L-Cystathionine; Phosphatidylserine; Dihydrolipoylprotein; 4-Phospho-L-aspartate; (R)-1-Aminopropan-2-ol; 3-Phosphonooxypyruvate; L-2,4-Diaminobutanoate; L-2-Amino-3-oxobutanoic acid; L-Allothreonine; Ectoine; N(gamma)-Acetyldiaminobutyrate; 5-Hydroxyectoine; N(alpha)-Acetyl-L-2,4-diaminobutyrate

## Modules complete in this genome
  Serine biosynthesis, glycerate-3P => serine (M00020)
  Threonine biosynthesis, aspartate => homoserine => threonine (M00018)

## Related pathways
  Glycolysis / Gluconeogenesis; Citrate cycle (TCA cycle); Purine metabolism; Alanine, aspartate and glutamate metabolism; Cysteine and methionine metabolism; Valine, leucine and isoleucine biosynthesis; Lysine biosynthesis; Arginine and proline metabolism; Cyanoamino acid metabolism; D-Amino acid metabolism; Glycerophospholipid metabolism; Sphingolipid metabolism; Pyruvate metabolism; Glyoxylate and dicarboxylate metabolism; Propanoate metabolism; Methane metabolism; Porphyrin metabolism; Sulfur metabolism
